L-leucine biosynthesis in Rubidibacter lacunae KORDI 51-2

Class: Amino-acid biosynthesis. Proteins placed by automatic annotation (unreviewed entries).

Sub-pathway: L-leucine from 3-methyl-2-oxobutanoate
Step 1 of 4: 2-isopropylmalate synthase (EC 2.3.3.13). Genes: leuA (KR51_00032340, U5DKP1)
  3-methyl-2-oxobutanoate + acetyl-CoA + H2O = (2S)-2-isopropylmalate + CoA + H(+) [RHEA:21524]
Step 2 of 4: 3-isopropylmalate dehydratase (EC 4.2.1.33). Genes: leuD (KR51_00026550, U5DGF4), leuC (KR51_00026540, U5DLT7)
  (2R,3S)-3-isopropylmalate = (2S)-2-isopropylmalate [RHEA:32287]
Step 3 of 4: 3-isopropylmalate dehydrogenase (EC 1.1.1.85). Genes: leuB (KR51_00018550, U5DAR2)
  (2R,3S)-3-isopropylmalate + NAD(+) = 4-methyl-2-oxopentanoate + CO2 + NADH [RHEA:32271]
Step 4 of 4: branched-chain-amino-acid transaminase (EC 2.6.1.42). Genes: ilvE (KR51_00008990, U5DCX5)
  L-valine + 2-oxoglutarate = 3-methyl-2-oxobutanoate + L-glutamate [RHEA:24813]
  L-leucine + 2-oxoglutarate = 4-methyl-2-oxopentanoate + L-glutamate [RHEA:18321]
  L-isoleucine + 2-oxoglutarate = (S)-3-methyl-2-oxopentanoate + L-glutamate [RHEA:24801]
